Organism: Mastigocoleus testarum BC008. Proteins placed by automatic annotation (unreviewed entries).

Sub-pathway: 1,4-dihydroxy-2-naphthoate from chorismate
Step 2 of 7: 2-succinyl-5-enolpyruvyl-6-hydroxy-3-cyclohexene-1-carboxylic-acid synthase (EC 2.2.1.9). Genes: menD (BC008_08300, A0A0V7ZBY5)
  isochorismate + 2-oxoglutarate + H(+) = 5-enolpyruvoyl-6-hydroxy-2-succinyl-cyclohex-3-ene-1-carboxylate + CO2 [RHEA:25593]
Step 3 of 7: 2-succinyl-6-hydroxy-2,4-cyclohexadiene-1-carboxylate synthase (EC 4.2.99.20). Genes: menH (BC008_08910, A0A0V7ZCQ8)
  5-enolpyruvoyl-6-hydroxy-2-succinyl-cyclohex-3-ene-1-carboxylate = (1R,6R)-6-hydroxy-2-succinyl-cyclohexa-2,4-diene-1-carboxylate + pyruvate [RHEA:25597]
Step 4 of 7: o-succinylbenzoate synthase (EC 4.2.1.113). Genes: menC (BC008_28265, A0A0V7ZSI1)
  (1R,6R)-6-hydroxy-2-succinyl-cyclohexa-2,4-diene-1-carboxylate = 2-succinylbenzoate + H2O [RHEA:10196]
Step 6 of 7: 1,4-dihydroxy-2-naphthoyl-CoA synthase (EC 4.1.3.36). Genes: menB (BC008_39130, A0A0V7ZFT6)
  2-succinylbenzoyl-CoA + H(+) = 1,4-dihydroxy-2-naphthoyl-CoA + H2O [RHEA:26562]
Step 7 of 7: 1,4-dihydroxy-2-naphthoyl-CoA hydrolase (EC 3.1.2.28). Genes: BC008_28255 (A0A0V7ZR44)
  1,4-dihydroxy-2-naphthoyl-CoA + H2O = 1,4-dihydroxy-2-naphthoate + CoA + H(+) [RHEA:26309]

Pathway: 1,4-dihydroxy-2-naphthoate biosynthesis (quinol/quinone metabolism) in Mastigocoleus testarum BC008.
